Cyanoamino acid metabolism - Thermococcus kodakarensis
KEGG pathway tko00460
Organism: Thermococcus kodakarensis (Prokaryotes > Archaea > Methanobacteriota > Thermococcus)
Derived from the reference map by orthology, which does not show that the pathway is active here.
Class: Metabolism > Metabolism of other amino acids

Reactions
L-Asparagine => L-Aspartate. L-Asparagine + H2O <=> L-Aspartate + Ammonia (R00485, EC 3.5.1.1). Catalysed by L-asparaginase: TK1656; L-asparaginase / beta-aspartyl-peptidase: TK2246.
Dhurrin => (S)-4-Hydroxymandelonitrile. Dhurrin + H2O <=> (S)-4-Hydroxymandelonitrile + beta-D-Glucose (R10035, EC 3.2.1.21). Catalysed by beta-glucosidase: TK1827.
Glycine <=> L-Serine. 5,10-Methylenetetrahydrofolate + Glycine + H2O <=> Tetrahydrofolate + L-Serine (R00945, EC 2.1.2.1). Catalysed by glycine hydroxymethyltransferase: TK0528.
Prunasin => Mandelonitrile. Prunasin + H2O <=> Mandelonitrile + D-Glucose (R02558, EC 3.2.1.21). Catalysed by beta-glucosidase: TK1827.
Amygdalin => Prunasin. Prunasin + D-Glucose <=> Amygdalin + H2O (R02985, EC 3.2.1.21). Catalysed by beta-glucosidase: TK1827.
Lotaustralin => (2R)-2-Hydroxy-2-methylbutanenitrile. Lotaustralin + H2O <=> (2R)-2-Hydroxy-2-methylbutanenitrile + beta-D-Glucose (R10039, EC 3.2.1.21). Catalysed by beta-glucosidase: TK1827.
Linamarin => Acetone cyanohydrin. Linamarin + H2O <=> Acetone cyanohydrin + beta-D-Glucose (R10040, EC 3.2.1.21). Catalysed by beta-glucosidase: TK1827.
